Pathway: Cysteine and methionine metabolism - Baekduia alba
KEGG pathway bala00270
Organism: Baekduia alba (Prokaryotes > Bacteria > Actinomycetota > Baekduia)
Derived from the reference map by orthology, which does not show that the pathway is active here.
Class: Metabolism > Amino acid metabolism

[Cysteine biosynthesis, serine => cysteine (module M00021, complete in this genome)]
1) L-Serine <=> O-Acetyl-L-serine. L-Serine + Acetyl-CoA <=> O-Acetyl-L-serine + CoA (R00586, EC 2.3.1.30). Catalysed by serine O-acetyltransferase: cysE (DSM104299_02570).
2) O-Acetyl-L-serine + Hydrogen sulfide => L-Cysteine. O-Acetyl-L-serine + Hydrogen sulfide <=> L-Cysteine + Acetate (R00897, EC 2.5.1.47). Catalysed by cysteine synthase: cysK (DSM104299_02568).

[Cysteine biosynthesis, homocysteine + serine => cysteine (module M00338, complete in this genome)]
1) L-Serine + L-Homocysteine => L-Cystathionine. L-Serine + L-Homocysteine <=> L-Cystathionine + H2O (R01290, EC 4.2.1.22). Catalysed by cystathionine beta-synthase: cbs (DSM104299_05619).
2) L-Cystathionine <=> L-Cysteine. L-Cystathionine + H2O <=> L-Cysteine + Ammonia + 2-Oxobutanoate (R01001, EC 4.4.1.1). Catalysed by cystathionine gamma-lyase: mdeA (DSM104299_04597).

[Methionine biosynthesis, aspartate => homoserine => methionine (module M00017, partly present)]
1) L-Aspartate => 4-Phospho-L-aspartate. ATP + L-Aspartate <=> ADP + 4-Phospho-L-aspartate (R00480, EC 2.7.2.4). Catalysed by aspartate kinase: ask (DSM104299_01024).
2) 4-Phospho-L-aspartate => L-Aspartate 4-semialdehyde. L-Aspartate 4-semialdehyde + Orthophosphate + NADP+ <=> 4-Phospho-L-aspartate + NADPH + H+ (R02291, EC 1.2.1.11). Catalysed by aspartate-semialdehyde dehydrogenase: asd (DSM104299_01025).
3) L-Aspartate 4-semialdehyde <=> L-Homoserine. L-Homoserine + NAD+ <=> L-Aspartate 4-semialdehyde + NADH + H+ (R01773, EC 1.1.1.3). Catalysed by homoserine dehydrogenase: hom (DSM104299_04490). Alternatively: L-Homoserine + NADP+ <=> L-Aspartate 4-semialdehyde + NADPH + H+ (R01775, EC 1.1.1.3). Catalysed by homoserine dehydrogenase: hom.
4) L-Homoserine <=> O-Succinyl-L-homoserine. Succinyl-CoA + L-Homoserine <=> CoA + O-Succinyl-L-homoserine (R01777, EC 2.3.1.46). Catalysed by homoserine O-acetyltransferase/O-succinyltransferase: metXS (DSM104299_00850).
5) O-Succinyl-L-homoserine => L-Cystathionine. O-Succinyl-L-homoserine + L-Cysteine <=> L-Cystathionine + Succinate (R03260, EC 2.5.1.48). Catalysed by cystathionine gamma-synthase: metB (DSM104299_05618).
6) From the product of step 3: L-Homoserine => O-Phospho-L-homoserine. ATP + L-Homoserine <=> ADP + O-Phospho-L-homoserine (R01771, EC 2.7.1.39). Catalysed by homoserine kinase: thrB (DSM104299_04485).
7) O-Phospho-L-homoserine => L-Cystathionine. Reaction R13363. No gene is listed for this step.
8) L-Cystathionine => L-Homocysteine. Reaction R01286. No gene is listed for this step.
9) L-Homocysteine => L-Methionine. 5-Methyltetrahydrofolate + L-Homocysteine <=> Tetrahydrofolate + L-Methionine (R00946, EC 2.1.1.13). Catalysed by 5-methyltetrahydrofolate--homocysteine methyltransferase: metH (DSM104299_04691). Alternatively: 5-Methyltetrahydropteroyltri-L-glutamate + L-Homocysteine <=> Tetrahydropteroyltri-L-glutamate + L-Methionine (R04405, EC 2.1.1.14). Catalysed by 5-methyltetrahydropteroyltriglutamate--homocysteine methyltransferase: DSM104299_03619.

[Methionine degradation (module M00035, partly present)]
1) L-Methionine => S-Adenosyl-L-methionine. Orthophosphate + Diphosphate + S-Adenosyl-L-methionine <=> ATP + L-Methionine + H2O (R00177, EC 2.5.1.6). Catalysed by S-adenosylmethionine synthetase: metK_1 (DSM104299_02397), metK_2 (DSM104299_03629).
2) S-Adenosyl-L-methionine => S-Adenosyl-L-homocysteine. Reaction R04858. No gene is listed for this step.
3) S-Adenosyl-L-homocysteine => L-Homocysteine. S-Adenosyl-L-homocysteine + H2O <=> Adenosine + L-Homocysteine (R00192, EC 3.13.2.1). Catalysed by adenosylhomocysteinase: ahcY_1 (DSM104299_01467), ahcY_2 (DSM104299_01468), ahcY_3 (DSM104299_03627).
4) L-Serine + L-Homocysteine => L-Cystathionine. Reaction R01290 (cbs), as in step 1 of module M00338.

[Further reactions]
5'-Methylthioadenosine => S-Methyl-5-thio-D-ribose 1-phosphate. 5'-Methylthioadenosine + Orthophosphate <=> Adenine + S-Methyl-5-thio-D-ribose 1-phosphate (R01402, EC 2.4.2.28). Catalysed by 5'-methylthioadenosine phosphorylase: mtnP (DSM104299_01081); purine-nucleoside/S-methyl-5'-thioadenosine phosphorylase / adenosine deaminase: yfiH (DSM104299_02657).
S-Methyl-5-thio-D-ribose 1-phosphate <=> S-Methyl-5-thio-D-ribulose 1-phosphate (R04420, EC 5.3.1.23). Catalysed by methylthioribose-1-phosphate isomerase: mtnA (DSM104299_04722).
4-Methylthio-2-oxobutanoic acid <=> L-Methionine. L-Glutamine + 4-Methylthio-2-oxobutanoic acid <=> 2-Oxoglutaramate + L-Methionine (R12507, EC 2.6.1.117). Catalysed by L-glutamine---4-(methylsulfanyl)-2-oxobutanoate aminotransferase: bacF (DSM104299_02719).
Methanethiol => L-Methionine. O-Acetyl-L-homoserine + Methanethiol <=> L-Methionine + Acetate (R00651, EC 2.5.1.49). Catalysed by O-acetylhomoserine (thiol)-lyase: DSM104299_00849, DSM104299_03963.
L-Homoserine => O-Acetyl-L-homoserine. Acetyl-CoA + L-Homoserine <=> CoA + O-Acetyl-L-homoserine (R01776, EC 2.3.1.31). Catalysed by homoserine O-acetyltransferase/O-succinyltransferase: metXS.
O-Acetyl-L-homoserine => L-Homocysteine. O-Acetyl-L-homoserine + Hydrogen sulfide <=> L-Homocysteine + Acetate (R01287, EC 2.5.1.49). Catalysed by O-acetylhomoserine (thiol)-lyase: DSM104299_00849, DSM104299_03963.
O-Acetyl-L-homoserine => L-Homocysteine. O-Acetyl-L-homoserine + Thiosulfate + Thioredoxin + H+ <=> L-Homocysteine + Sulfite + Thioredoxin disulfide + Acetate (R02026). Catalysed by cystathionine gamma-synthase: metB; O-acetylhomoserine (thiol)-lyase: DSM104299_00849, DSM104299_03963.
O-Acetyl-L-homoserine => L-Cystathionine. O-Acetyl-L-homoserine + L-Cysteine <=> L-Cystathionine + Acetate (R03217, EC 2.5.1.48). Catalysed by cystathionine gamma-synthase: metB.
O-Succinyl-L-homoserine => 2-Oxobutanoate. O-Succinyl-L-homoserine + H2O <=> 2-Oxobutanoate + Succinate + Ammonia (R00999, EC 2.5.1.48). Catalysed by cystathionine gamma-synthase: metB.
2-Oxobutanoate <=> (S)-2-Aminobutanoate. (S)-2-Aminobutanoate + 2-Oxoglutarate <=> 2-Oxobutanoate + L-Glutamate (R10991, EC 2.6.1.42). Catalysed by branched-chain amino acid aminotransferase: ilvE (DSM104299_02626), dat (DSM104299_05814).
O-Succinyl-L-homoserine => L-Homocysteine. O-Succinyl-L-homoserine + Hydrogen sulfide <=> L-Homocysteine + Succinate (R01288, EC 2.5.1.48). Catalysed by cystathionine gamma-synthase: metB.
L-Cysteine <=> Pyruvate. L-Cysteine + H2O <=> Hydrogen sulfide + Pyruvate + Ammonia (R00782, EC 4.4.1.1). Catalysed by cystathionine gamma-lyase: mdeA.
Mercaptopyruvate => Pyruvate. Mercaptopyruvate + Thioredoxin <=> Hydrogen sulfide + Pyruvate + Thioredoxin disulfide (R03105, EC 2.8.1.2). Catalysed by thiosulfate/3-mercaptopyruvate sulfurtransferase: sseB (DSM104299_05860).
L-Cystine => Thiocysteine. L-Cystine + H2O <=> Pyruvate + Ammonia + Thiocysteine (R02408, EC 4.4.1.1). Catalysed by cystathionine gamma-lyase: mdeA.
L-Serine => Dehydroalanine. L-Serine <=> Dehydroalanine + H2O (R00590, EC 4.3.1.17). Catalysed by L-serine dehydratase: sdaB (DSM104299_00179), sdaA (DSM104299_03668).
O-Phospho-L-serine <=> 3-Phosphonooxypyruvate. O-Phospho-L-serine + 2-Oxoglutarate <=> 3-Phosphonooxypyruvate + L-Glutamate (R04173, EC 2.6.1.52). Catalysed by phosphoserine aminotransferase: serC (DSM104299_02601).
3-Phosphonooxypyruvate <=> 3-Phospho-D-glycerate. 3-Phospho-D-glycerate + NAD+ <=> 3-Phosphonooxypyruvate + NADH + H+ (R01513, EC 1.1.1.95). Catalysed by D-3-phosphoglycerate dehydrogenase / 2-oxoglutarate reductase: DSM104299_01818, DSM104299_02017, serA (DSM104299_02602).
O-Phospho-L-serine => L-Cysteine. O-Phospho-L-serine + Hydrogen sulfide <=> L-Cysteine + Orthophosphate (R07274, EC 2.5.1.47). Catalysed by cysteine synthase: cysK.
(2R)-3-Sulfolactate <=> 3-Sulfopyruvate. (2R)-3-Sulfolactate + NAD+ <=> 3-Sulfopyruvate + NADH + H+ (R07136, EC 1.1.1.37). Catalysed by malate dehydrogenase: mdh (DSM104299_01048).

[Modules complete in this genome]
Cysteine biosynthesis, serine => cysteine (M00021)
Cysteine biosynthesis, homocysteine + serine => cysteine (M00338)
